Organism: Corynebacterium urogenitale. Proteins placed by automatic annotation (unreviewed entries).

Sub-pathway: ppGpp from GTP
Step 1 of 2: GTP diphosphokinase (EC 2.7.6.5). Genes: relA (CUROG_05330, A0A5J6Z9V6)
  GTP + ATP = guanosine 3'-diphosphate 5'-triphosphate + AMP [RHEA:22088]

Pathway: ppGpp biosynthesis (purine metabolism) in Corynebacterium urogenitale.
